L-lysine biosynthesis via DAP pathway in Salipaludibacillus neizhouensis

Class: Amino-acid biosynthesis. Proteins placed by automatic annotation (unreviewed entries).

Sub-pathway: (S)-tetrahydrodipicolinate from L-aspartate
Step 1 of 4: aspartate kinase (EC 2.7.2.4). Genes: CR203_18110 (A0A3A9JYL9), CR203_15370 (A0A3A9K9E7), CR203_03135 (A0A3A9KA24), CR203_05180 (A0A3A9KBQ2)
  L-aspartate + ATP = 4-phospho-L-aspartate + ADP [RHEA:23776]
Step 2 of 4: aspartate-semialdehyde dehydrogenase (EC 1.2.1.11). Genes: asd (CR203_03130, A0A3A9KBP1)
  L-aspartate 4-semialdehyde + phosphate + NADP(+) = 4-phospho-L-aspartate + NADPH + H(+) [RHEA:24284]
Step 3 of 4: 4-hydroxy-tetrahydrodipicolinate synthase (EC 4.3.3.7). Genes: dapA (CR203_08960, A0A3A9KCW8), dapA (CR203_03140, A0A3A9KEA3), dapA (CR203_06310, A0A3A9KJZ8)
  L-aspartate 4-semialdehyde + pyruvate = (2S,4S)-4-hydroxy-2,3,4,5-tetrahydrodipicolinate + H2O + H(+) [RHEA:34171]
Step 4 of 4: 4-hydroxy-tetrahydrodipicolinate reductase (EC 1.17.1.8). Genes: dapB (CR203_09450, A0A3A9KIQ1)
  (S)-2,3,4,5-tetrahydrodipicolinate + NADP(+) + H2O = (2S,4S)-4-hydroxy-2,3,4,5-tetrahydrodipicolinate + NADPH + H(+) [RHEA:35331]
  (S)-2,3,4,5-tetrahydrodipicolinate + NAD(+) + H2O = (2S,4S)-4-hydroxy-2,3,4,5-tetrahydrodipicolinate + NADH + H(+) [RHEA:35323]

Sub-pathway: LL-2,6-diaminopimelate from (S)-tetrahydrodipicolinate (acetylase route)
Step 1 of 3: tetrahydrodipicolinate N-acetyltransferase (EC 2.3.1.89). Genes: dapD (CR203_02055, A0A3A9KB69)
  (S)-2,3,4,5-tetrahydrodipicolinate + acetyl-CoA + H2O = L-2-acetamido-6-oxoheptanedioate + CoA [RHEA:13085]
Step 3 of 3: N-acetyldiaminopimelate deacetylase (EC 3.5.1.47). Genes: CR203_02060 (A0A3A9K9I5)
  N-acetyl-(2S,6S)-2,6-diaminopimelate + H2O = (2S,6S)-2,6-diaminopimelate + acetate [RHEA:20405]

Sub-pathway: DL-2,6-diaminopimelate from LL-2,6-diaminopimelate
Step 1 of 1: diaminopimelate epimerase (EC 5.1.1.7). Genes: dapF (CR203_00715, A0A3A9KAJ6)
  (2S,6S)-2,6-diaminopimelate = meso-2,6-diaminopimelate [RHEA:15393]

Sub-pathway: L-lysine from DL-2,6-diaminopimelate
Step 1 of 1: diaminopimelate decarboxylase (EC 4.1.1.20). Genes: lysA (CR203_09905, A0A3A9KIX6)
  meso-2,6-diaminopimelate + H(+) = L-lysine + CO2 [RHEA:15101]
